One subsystem of EMBL GEMs Thermovenabulum gondwanense R270, a genome-scale metabolic model of Thermovenabulum gondwanense R270: 4 reactions and 5 genes.
The model file names no subsystems; reactions are grouped by the subsystem or pathway that their identifiers have in BiGG, VMH, KEGG or MetaCyc, so a group may be only a fragment of its pathway.

1. Glutamine synthetase, EC 6.3.1.2
   ATP + L-Glutamate + Ammonium -> ADP + L-Glutamine + H+ + Phosphate  (cytosol)
   Genes: WP_068748454.1

2. Glutamate synthase (NADPH), EC 1.4.1.13
   2-Oxoglutarate + L-Glutamine + H+ + NADPH -> 2 L-Glutamate + NADP+  (cytosol)
   Genes: WP_068747456.1 and WP_068747501.1

3. Glutamate dehydrogenase  NAD, EC 1.4.1.4
   L-Glutamate + H2O + NAD+ -> 2-Oxoglutarate + H+ + NADH + Ammonium  (cytosol)
   Genes: WP_068748494.1 or WP_068749173.1

4. Glutamate dehydrogenase (NADP), EC 1.4.1.4
   L-Glutamate + H2O + NADP+ <-> 2-Oxoglutarate + H+ + NADPH + Ammonium  (cytosol)
   Genes: WP_068748494.1

Subsystem: Glutamate metabolism